Ectoine biosynthesis in Acaryochloris marina MBIC11017

Class: Amine and polyamine biosynthesis. Proteins placed by automatic annotation (unreviewed entries).

Sub-pathway: L-ectoine from L-aspartate 4-semialdehyde
Step 1 of 3: diaminobutyrate--2-oxoglutarate transaminase (EC 2.6.1.76). Genes: ectB (AM1_A0234, A8ZKN6)
  L-2,4-diaminobutanoate + 2-oxoglutarate = L-aspartate 4-semialdehyde + L-glutamate [RHEA:11160]
